RNA processing > RNA surveillance > exosome complex > associated co-factor activities > SUPERKILLER (SKI) regulation complex > component SKI3
Trifolium pratense, MapMan bin assignment (PLAZA 5.0)

Identifier: 16.4.1.2.6.2
Parent bin: RNA processing > RNA surveillance > exosome complex > associated co-factor activities > SUPERKILLER (SKI) regulation complex

Genes assigned to this bin (1):
- TPR.G21607
